starch degradation II in Ectocarpus subulatus
Subsystem of phaeogem Ectocarpus subulatus, a genome-scale metabolic model of Ectocarpus subulatus. It holds 5 reactions and 6 genes.

1. RXN-12203
   starch + ATP + H2O → a 6-phosphogluco-amylopectin + AMP + phosphate  (cytosol)
   Genes: (EsuBft798_3) or (EsuBft848_3) or (EsuBft49_19)

2. RXN-12278
   an exposed unphosphorylated, unbranched malto-oligosaccharide tail on amylopectin + H2O → amylopectin + maltose  (cytosol)
   Genes: EsuBft183_7

3. RXN-12279
   an exposed unphosphorylated, unbranched malto-oligosaccharide tail on amylopectin + H2O → maltose + an exposed unphosphorylated, (α-1,6)-branched malto-oligosaccharide tail on amylopectin  (cytosol)
   Genes: EsuBft183_7

4. RXN-12384
   a linear malto-oligosaccharide + H2O → a linear malto-oligosaccharide + maltose  (cytosol)
   Genes: EsuBft183_7

5. RXN-12391
   a glucan + maltotriose ⇌ a glucan + D-glucopyranose  (cytosol)
   Genes: (EsuBft839_5 and EsuBft839_7) or (EsuBft839_7) or (EsuBft839_5)

Genes: EsuBft798_3, EsuBft848_3, EsuBft49_19, EsuBft183_7, EsuBft839_5, EsuBft839_7